EMBL GEMs Vibrio litoralis DSM 17657: Transport, extracellular
Organism: Vibrio litoralis DSM 17657
43 reactions and 38 genes.
The model file names no subsystems; reactions are grouped by the subsystem or pathway that their identifiers have in BiGG, VMH, KEGG or MetaCyc, so a group may be only a fragment of its pathway.

- Acetaldehyde [extracellular space] ⇌ Acetaldehyde [cytosol]. Acetaldehyde reversible transport, spontaneous (no gene).
- Adenine [extracellular space] + H+ [extracellular space] → Adenine [cytosol] + H+ [cytosol]. Adenine transport in via proton symport, encoded by WP_027698007.1.
- L-Alanine [extracellular space] + H+ [extracellular space] ⇌ L-Alanine [cytosol] + H+ [cytosol]. L alanine reversible transport via proton symport, encoded by WP_027696654.1 or WP_038149987.1.
- L-Alanine [extracellular space] + Sodium [extracellular space] → L-Alanine [cytosol] + Sodium [cytosol]. Alanine-Sodium symporter, encoded by WP_027696654.1.
- L-Aspartate [extracellular space] + 3 H+ [extracellular space] → L-Aspartate [cytosol] + 3 H+ [cytosol]. L-asparate transport via proton symport (3 H), encoded by WP_027697334.1.
- Choline [extracellular space] + H+ [extracellular space] ⇌ Choline [cytosol] + H+ [cytosol]. Choline transport via proton symport, encoded by WP_027696086.1 or WP_027696820.1.
- CO2 [extracellular space] ⇌ CO2 [cytosol]. CO2 transporter via diffusion, spontaneous (no gene).
- Deoxyadenosine [extracellular space] + H+ [extracellular space] → Deoxyadenosine [cytosol] + H+ [cytosol]. Deoxyadenosine transport in via proton symport, encoded by WP_027697585.1.
- Deoxycytidine [extracellular space] + H+ [extracellular space] → Deoxycytidine [cytosol] + H+ [cytosol]. Deoxycytidine transport in via proton symport, encoded by WP_027697585.1.
- Deoxyuridine [extracellular space] + H+ [extracellular space] → Deoxyuridine [cytosol] + H+ [cytosol]. Deoxyuridine transport in via proton symport, encoded by WP_027697585.1.
- Ethanolamine [extracellular space] ⇌ Ethanolamine [cytosol]. Ethanolamine transport via diffusion  extracellular, no gene assigned.
- Formate [extracellular space] ⇌ Formate [cytosol]. Formate transport via diffusion, encoded by WP_027697123.1.
- Fumarate [extracellular space] + 3 H+ [extracellular space] → Fumarate [cytosol] + 3 H+ [cytosol]. Fumarate transport via proton symport (3 H), encoded by WP_027697334.1 or WP_027697504.1.
- D-Glyceraldehyde [extracellular space] ⇌ D-Glyceraldehyde [cytosol]. Glyceraldehyde facilitated diffusion, encoded by WP_051241368.1.
- Glycerol [cytosol] ⇌ Glycerol [extracellular space]. Glycerol transport via channel, encoded by WP_051241368.1.
- Glycine [extracellular space] + H+ [extracellular space] ⇌ Glycine [cytosol] + H+ [cytosol]. Glycine reversible transport via proton symport, encoded by WP_027696654.1 or WP_038149987.1.
- Guanine [extracellular space] + H+ [extracellular space] → Guanine [cytosol] + H+ [cytosol]. Guanine reversible transport via proton symport, encoded by WP_027698007.1.
- H2O [extracellular space] ⇌ H2O [cytosol]. H2O transport via diffusion, encoded by WP_027695235.1 (can also be spontaneous).
- Hydrogen sulfide [extracellular space] ⇌ Hydrogen sulfide [cytosol]. H2St, spontaneous (no gene).
- H+ [extracellular space] + Indole [extracellular space] ⇌ H+ [cytosol] + Indole [cytosol]. Indole transport via proton symport, reversible, encoded by WP_027697048.1.
- H+ [extracellular space] + Potassium [extracellular space] → H+ [cytosol] + Potassium [cytosol]. Potassium reversible transport  via proton symport, encoded by WP_027695035.1 or WP_027695470.1 or WP_027696543.1 or WP_027696989.1 or (WP_027696542.1 and WP_027696543.1).
- H+ [extracellular space] + Lactose [extracellular space] ⇌ H+ [cytosol] + Lactose [cytosol]. Lactose transport via proton symport, encoded by WP_038149451.1.
- 3 H+ [extracellular space] + L-Malate [extracellular space] → 3 H+ [cytosol] + L-Malate [cytosol]. Malate transport via proton symport (3 H), encoded by WP_027697334.1.
- ATP [cytosol] + H2O [cytosol] + Maltopentaose [extracellular space] → ADP [cytosol] + H+ [cytosol] + Maltopentaose [cytosol] + Phosphate [cytosol]. Maltopentaose transport via ABC system, encoded by WP_027696572.1 and WP_027696574.1 and WP_027696575.1 and WP_027696578.1 and WP_083962798.1.
- ATP [cytosol] + H2O [cytosol] + Maltotetraose [extracellular space] → ADP [cytosol] + H+ [cytosol] + Maltotetraose [cytosol] + Phosphate [cytosol]. Maltotetraose transport via ABC system (EC 3.6.3), encoded by WP_027696572.1 and WP_027696574.1 and WP_027696575.1 and WP_027696578.1 and WP_083962798.1.
- Sodium [cytosol] + H+ [extracellular space] → H+ [cytosol] + Sodium [extracellular space]. Sodium proton antiporter  HNA is 11, encoded by WP_027695096.1 or WP_027696469.1.
- 2 Sodium [cytosol] + 3 H+ [extracellular space] → 3 H+ [cytosol] + 2 Sodium [extracellular space]. Sodium proton antiporter (H:NA is 1.5), encoded by WP_027697089.1 or WP_027697360.1.
- Ammonium [extracellular space] ⇌ Ammonium [cytosol]. Ammonia reversible transport, encoded by WP_027696299.1 (can also be spontaneous).
- O2 [extracellular space] ⇌ O2 [cytosol]. O2 transport  diffusion, spontaneous (no gene).
- H+ [extracellular space] + Phosphate [extracellular space] ⇌ H+ [cytosol] + Phosphate [cytosol]. Phosphate reversible transport via symport, encoded by WP_027696098.1 or WP_027697804.1.
- H+ [extracellular space] + (R)-Pantothenate [extracellular space] ⇌ H+ [cytosol] + (R)-Pantothenate [cytosol]. Pantothenate reversible transport via proton symport, encoded by WP_027695763.1.
- Sodium [extracellular space] + (R)-Pantothenate [extracellular space] ⇌ Sodium [cytosol] + (R)-Pantothenate [cytosol]. Pantothenate sodium symporter, encoded by WP_027695353.1.
- H+ [extracellular space] + L-Proline [extracellular space] ⇌ H+ [cytosol] + L-Proline [cytosol]. L proline reversible transport via proton symport, encoded by WP_038149739.1.
- Sodium [extracellular space] + L-Proline [extracellular space] → Sodium [cytosol] + L-Proline [cytosol]. Na+/Proline-L symporter, encoded by WP_038149739.1.
- Ornithine [cytosol] + Putrescine [extracellular space] ⇌ Putrescine [cytosol] + Ornithine [extracellular space]. Putrescine/ornithine antiporter, encoded by WP_027695708.1.
- Sodium [extracellular space] + L-Serine [extracellular space] → Sodium [cytosol] + L-Serine [cytosol]. L-serine via sodium symport, encoded by WP_027695525.1.
- Spermidine [cytosol] + H+ [extracellular space] → H+ [cytosol] + Spermidine [extracellular space]. Spermidine transport out via proton antiport, encoded by WP_051241268.1.
- 3 H+ [extracellular space] + Succinate [extracellular space] → 3 H+ [cytosol] + Succinate [cytosol]. Succintate transport via proton symport (3 H), encoded by WP_027697334.1.
- H+ [extracellular space] + Succinate [extracellular space] ⇌ H+ [cytosol] + Succinate [cytosol]. Succinate transport via proton symport, encoded by WP_027695460.1.
- Sodium [extracellular space] + L-Threonine [extracellular space] → Sodium [cytosol] + L-Threonine [cytosol]. L-threonine  via sodium symport, encoded by WP_027695525.1.
- Uracil [extracellular space] ⇌ Uracil [cytosol]. Uracil transport via facilated diffusion, encoded by WP_027697806.1.
- Urea [extracellular space] ⇌ Urea [cytosol]. Urea transport via facilitate diffusion, encoded by WP_051241368.1.
- H+ [extracellular space] + Uridine [extracellular space] → H+ [cytosol] + Uridine [cytosol]. Uridine transport in via proton symport, encoded by WP_027697585.1.

Genes: WP_027698007.1, WP_027696654.1, WP_038149987.1, WP_027697334.1, WP_027696086.1, WP_027696820.1, WP_027697585.1, WP_027697123.1, WP_027697504.1, WP_051241368.1, WP_027695235.1, WP_027697048.1, WP_027695035.1, WP_027695470.1, WP_027696543.1, WP_027696989.1, WP_027696542.1, WP_038149451.1, WP_027696572.1, WP_027696574.1, WP_027696575.1, WP_027696578.1, WP_083962798.1, WP_027695096.1, WP_027696469.1, WP_027697089.1, WP_027697360.1, WP_027696299.1, WP_027696098.1, WP_027697804.1, WP_027695763.1, WP_027695353.1, WP_038149739.1, WP_027695708.1, WP_027695525.1, WP_051241268.1, WP_027695460.1, WP_027697806.1